UMP biosynthesis via salvage pathway in Salegentibacter salinarum

Class: Pyrimidine metabolism. Proteins placed by automatic annotation (unreviewed entries).

Sub-pathway: UMP from uridine
Step 1 of 1: uridine/cytidine kinase (EC 2.7.1.48). Genes: APR41_08500 (A0A2N0TQ19)
  cytidine + ATP = CMP + ADP + H(+) [RHEA:24674]
  uridine + ATP = UMP + ADP + H(+) [RHEA:16825]
